# Protein biosynthesis > ribosome biogenesis > large ribosomal subunit (LSU) > LSU proteome > component RPL9

Organism: Physcomitrium patens
Source: MapMan bin assignment (PLAZA 5.0)

Genes assigned to this bin (4):
LOC112278501, LOC112287569, LOC112291916, LOC112292998

Identifier: 17.1.2.1.8
Parent bin: Protein biosynthesis > ribosome biogenesis > large ribosomal subunit (LSU) > LSU proteome
